UDP-alpha-D-glucuronate biosynthesis in Phocoena sinus

Class: Nucleotide-sugar biosynthesis. Proteins placed by automatic annotation (unreviewed entries).

Sub-pathway: UDP-alpha-D-glucuronate from UDP-alpha-D-glucose
Step 1 of 1: UDP-glucose 6-dehydrogenase (EC 1.1.1.22). Genes: UGDH (A0A8C9AXZ8)
  UDP-alpha-D-glucose + 2 NAD(+) + H2O = UDP-alpha-D-glucuronate + 2 NADH + 3 H(+) [RHEA:23596]
